Wybutosine-tRNA(Phe) biosynthesis in Planoprotostelium fungivorum

Class: tRNA modification. Proteins placed by automatic annotation (unreviewed entries).

Member: tRNA 4-demethylwyosine synthase (AdoMet-dependent) (EC 4.1.3.44). Genes: PROFUN_09798 (A0A2P6NGQ6)
  N(1)-methylguanosine(37) in tRNA(Phe) + pyruvate + S-adenosyl-L-methionine = 4-demethylwyosine(37) in tRNA(Phe) + 5'-deoxyadenosine + L-methionine + CO2 + H2O [RHEA:36347]
Member: tRNA(Phe) {7-[3-amino-3-(methoxycarbonyl)propyl]wyosine(37)-N}-methoxycarbonyltransferase (EC 2.3.1.231); tRNA(Phe) [7-(3-amino-3-carboxypropyl)wyosine(37)-O]-methyltransferase (EC 2.1.1.290). Genes: PROFUN_10707 (A0A2P6N9M7)
  7-[(3S)-(3-amino-3-methoxycarbonyl)propyl]wyosine(37) in tRNA(Phe) + S-adenosyl-L-methionine + CO2 = wybutosine(37) in tRNA(Phe) + S-adenosyl-L-homocysteine + 2 H(+) [RHEA:37119]
  7-[(3S)-3-amino-3-carboxypropyl]wyosine(37) in tRNA(Phe) + S-adenosyl-L-methionine = 7-[(3S)-(3-amino-3-methoxycarbonyl)propyl]wyosine(37) in tRNA(Phe) + S-adenosyl-L-homocysteine [RHEA:36903]
